N(7)-methylguanine-tRNA biosynthesis in Ornithinibacillus halophilus

Class: tRNA modification. Proteins placed by automatic annotation (unreviewed entries).

Member: tRNA (guanine(46)-N(7))-methyltransferase (EC 2.1.1.33). Genes: trmB (SAMN05216225_100585, A0A1M5EMS3)
  guanosine(46) in tRNA + S-adenosyl-L-methionine = N(7)-methylguanosine(46) in tRNA + S-adenosyl-L-homocysteine [RHEA:42708]
